NAD(+) biosynthesis in Thermanaerosceptrum fracticalcis

Class: Cofactor biosynthesis. Proteins placed by automatic annotation (unreviewed entries).

Sub-pathway: iminoaspartate from L-aspartate (oxidase route)
Step 1 of 1: L-aspartate oxidase (EC 1.4.3.16). Genes: nadB (BR63_09535, A0A7G6E376)
  L-aspartate + O2 = iminosuccinate + H2O2 [RHEA:25876]

Sub-pathway: quinolinate from iminoaspartate
Step 1 of 1: quinolinate synthase (EC 2.5.1.72). Genes: nadA (BR63_09540, A0A7G6E377)
  iminosuccinate + dihydroxyacetone phosphate = quinolinate + phosphate + 2 H2O + H(+) [RHEA:25888]

Sub-pathway: nicotinate D-ribonucleotide from quinolinate
Step 1 of 1: nicotinate-nucleotide diphosphorylase (carboxylating) (EC 2.4.2.19). Genes: BR63_00120 (A0A7G6DYG8), nadC (BR63_09530, A0A7G6E375)
  nicotinate beta-D-ribonucleotide + CO2 + diphosphate = quinolinate + 5-phospho-alpha-D-ribose 1-diphosphate + 2 H(+) [RHEA:12733]

Sub-pathway: deamido-NAD(+) from nicotinate D-ribonucleotide
Step 1 of 1: nicotinate-nucleotide adenylyltransferase (EC 2.7.7.18). Genes: nadD (BR63_07610, A0A7G6E288)
  nicotinate beta-D-ribonucleotide + ATP + H(+) = deamido-NAD(+) + diphosphate [RHEA:22860]

Sub-pathway: NAD(+) from deamido-NAD(+) (L-Gln route)
Step 1 of 1: NAD(+) synthase (glutamine-hydrolyzing) (EC 6.3.5.1). Genes: nadE (BR63_17545, A0A7G6E747)
  deamido-NAD(+) + L-glutamine + ATP + H2O = L-glutamate + AMP + diphosphate + NAD(+) + H(+) [RHEA:24384]
